AGORA2 Nigerium massiliense SIT5: Vitamin B6 metabolism
Organism: Nigerium massiliense SIT5
10 reactions and 5 genes.
Reactions are grouped by the subsystem they have in other AGORA2 strains.

1. Erythrose 4-phosphate dehydrogenase (E4PD), EC 1.2.1.72
   D-Erythrose 4-phosphate + H2O + NAD+ <=> 4-Phospho-D-erythronate + 2 H+ + NADH  (cytoplasm)
   Genes: BN1187_RS10925
   MetaNetX MNXR1822

2. Pyridoxine biosynthesis glutamine amidotransferase (PLPS), EC 2.4.2.-
   Glyceraldehyde 3-phosphate + L-glutamine + D-ribulose 5-phosphate(2-) => L-glutamate + 3 H2O + H+ + phosphate + Pyridoxal 5-phosphate  (cytoplasm)
   MetaNetX MNXR79873

3. O-Phospho-4-hydroxy-L-threonine:2-oxoglutarate aminotransferase (OHPBAT), EC 2.6.1.52
   L-glutamate + 2-Oxo-3-hydroxy-4-phosphobutanoate <=> 2-Oxoglutarate + O-Phospho-4-hydroxy-L-threonine  (cytoplasm)
   Genes: BN1187_RS07705
   MetaNetX MNXR32039

4. 4-Hydroxy-L-threonine synthase (4HTHRS), EC 4.2.3.1
   H2O + O-Phospho-4-hydroxy-L-threonine => 4-Hydroxy-L-threonine + phosphate  (cytoplasm)
   Genes: BN1187_RS01705
   MetaNetX MNXR239

5. Pyridoxamine Kinase (PYDAMK), EC 2.7.1.35
   ATP + Pyridoxamine => ADP + H+ + Pyridoxamine 5-phosphate  (cytoplasm)
   Genes: BN1187_RS07975
   Rhea 25107; KEGG R02493; MetaNetX MNXR103357

6. Pyridoxamine 5-Phosphate Oxidase (PYAM5POr), EC 1.4.3.5
   H2O + O2 + Pyridoxamine 5-phosphate => Hydrogen peroxide + Ammonium + Pyridoxal 5-phosphate  (cytoplasm)
   Genes: BN1187_RS04715
   MetaNetX MNXR84084

7. Pyridoxal Kinase (PYDXK), EC 2.7.1.35
   ATP + Pyridoxal => ADP + H+ + Pyridoxal 5-phosphate  (cytoplasm)
   Genes: BN1187_RS07975
   Rhea 10227; KEGG R00174; MetaNetX MNXR103361

8. Pyridoxine Kinase (PYDXNK), EC 2.7.1.35
   ATP + Pyridoxine => ADP + H+ + Pyridoxine 5-phosphate  (cytoplasm)
   Genes: BN1187_RS07975
   Rhea 25111; KEGG R01909; MetaNetX MNXR103362

9. Pyridoxine 5-Phosphate Oxidase (PDX5PO), EC 1.4.3.5
   O2 + Pyridoxine 5-phosphate => Hydrogen peroxide + Pyridoxal 5-phosphate  (cytoplasm)
   Genes: BN1187_RS04715
   MetaNetX MNXR4138

10. pyridoxine 5-phosphate oxidase (anaerboic (PDX5PO2), EC 1.4.3.5
   NAD+ + Pyridoxine 5-phosphate => H+ + NADH + Pyridoxal 5-phosphate  (cytoplasm)